Coenzyme F420 biosynthesis in Micromonospora pisi

Class: Cofactor biosynthesis. Proteins placed by automatic annotation (unreviewed entries).

Member: phosphoenolpyruvate guanylyltransferase (EC 2.7.7.105). Genes: fbiD (BDK92_5065, A0A495JQN7)
  phosphoenolpyruvate + GTP + H(+) = enolpyruvoyl-2-diphospho-5'-guanosine + diphosphate [RHEA:30519]
